Organism: Lichtheimia corymbifera JMRC:FSU:9682. Proteins placed by automatic annotation (unreviewed entries).

Other members. Genes: LCOR_09447.1 (A0A068S9G8)

Pathway: FMN biosynthesis (cofactor biosynthesis) in Lichtheimia corymbifera JMRC:FSU:9682.
